Solyc12g056510.1 targets
Solanum lycopersicum, PlantRegMap

Method: promoter motif matches that lie in conserved elements or pass the FunTFBS conservation filter

Targets with a functional binding site (FunTFBS) (9):
Solyc07g021710.2, Solyc05g053170.2, Solyc11g017460.1, Solyc08g007370.2, Solyc01g066720.2, Solyc01g098540.2, Solyc03g025670.2, Solyc12g096180.1, Solyc10g007640.2

Targets with a motif in a conserved element (41):
BL3, RBR1, Solyc01g017150.1, Solyc01g079340.2, Solyc02g087500.1, Solyc02g088680.1, Solyc03g013380.1, Solyc03g115390.2, Solyc03g115400.1, Solyc03g117730.2, Solyc03g119070.2, Solyc03g120120.2, Solyc04g026070.1, Solyc04g039840.1, Solyc04g054830.2, Solyc04g074580.1, Solyc04g077480.2, Solyc04g077730.1, Solyc04g080450.1, Solyc04g082260.2, Solyc05g007450.2, Solyc06g008140.1, Solyc06g065250.1, Solyc06g083070.2, Solyc07g054170.2,
Solyc07g062930.2, Solyc07g066300.2, Solyc08g005340.1, Solyc08g048080.1, Solyc09g005480.2, Solyc09g007160.2, Solyc09g050020.1, Solyc09g075960.1, Solyc10g052820.1, Solyc10g079380.1, Solyc10g086130.1, Solyc11g012630.1, Solyc11g028300.1, Solyc12g010070.1, Solyc12g042750.1, THOM1
